Organism: Flavobacterium chungangense. Proteins placed by automatic annotation (unreviewed entries).

Sub-pathway: pyridoxal 5'-phosphate from pyridoxine 5'-phosphate
Step 1 of 1: pyridoxal 5'-phosphate synthase (EC 1.4.3.5). Genes: pdxH (FLACHUCJ7_00557, A0A6V6YQ22)
  pyridoxine 5'-phosphate + O2 = pyridoxal 5'-phosphate + H2O2 [RHEA:15149]
  pyridoxamine 5'-phosphate + O2 + H2O = pyridoxal 5'-phosphate + H2O2 + NH4(+) [RHEA:15817]

Pathway: pyridoxal 5'-phosphate salvage (cofactor metabolism) in Flavobacterium chungangense.
